Organism: Marchantia polymorpha
Source: MapMan bin assignment (MapMan store resource 538)

Genes assigned to this bin (2):
- mapoly0079s0013
- mapoly0140s0004

MapMan bin: Vesicle trafficking > multi-pathway trafficking regulation > target membrane fusion > SNARE membrane fusion complexes > Qc-type SNARE components > SYP6-group component
Identifier: 22.5.3.1.4.2
Parent bin: Vesicle trafficking > multi-pathway trafficking regulation > target membrane fusion > SNARE membrane fusion complexes > Qc-type SNARE components
